A KEGG organism pathway
Organism: Pteropus vampyrus (large flying fox) (Eukaryotes > Animals > Mammals > Chiroptera)
Derived from the reference map by orthology, which does not show that the pathway is active here.

Interactions and regulation (reference wiring, genes placed by orthology):
ATP is linked to RHOA (relation type not given).
RHOA indirectly activates CFL1/CFL2.
Potassium cation is linked to the complex of CASP1 + NLRP3 + PYCARD (relation type not given).
The complex of CASP1 + NLRP3 + PYCARD activates IL1B.
3',5'-Cyclic AMP is linked to MAPK14/MAPK13/105308283 [P38] and MAPK1/MAPK3 (relation type not given).
MAPK14/MAPK13/105308283 [P38] activates FOS/JUN by phosphorylation.
MAPK1/MAPK3 activates FOS/JUN by phosphorylation.
SERPING1 inhibits the complex of C1R + C1S + C1QB group (C1QB, C1QC, 105290437 [C1QA], 105290662 [C1QA]).
The complex of C1R + C1S + C1QB group activates the complex of C4A + C2.
The complex of C4A + C2 indirectly activates C3 and C5.
C4BPB inhibits C4A.
IRF1 induces expression of IL12A/IL12B.
IRF8 induces expression of IL12A/IL12B.
TLR4 activates the complex of MYD88 + TIRAP and TICAM2.
TLR4 indirectly activates MAPK1/MAPK3 and GNAI2/GNAI1/GNAI3 by phosphorylation.
TICAM2 activates TICAM1.
TICAM1 indirectly activates IRF3.
GNAI2/GNAI1/GNAI3 indirectly activates MAPK14/MAPK13/105308283 [P38], MAPK8/MAPK10/MAPK9 and MAPK1/MAPK3 by phosphorylation.
MAPK8/MAPK10/MAPK9 activates FOS/JUN by phosphorylation.
MYD88 activates the complex of IRAK1/105310642 [IRAK1] + IRAK4.
The complex of IRAK1/105310642 [IRAK1] + IRAK4 activates TRAF6.
TRAF6 indirectly activates MAPK14/MAPK13/105308283 [P38] and MAPK8/MAPK10/MAPK9 by phosphorylation.
TRAF6 indirectly activates NFKB1/RELA.
NOD1 indirectly activates IL1A/IL1B.
IL1A/IL1B indirectly activates NOS2.

Genes:
105288897: pulmonary surfactant-associated protein A-like isoform X2 [K10067]
MAPK8 (105288933): mitogen-activated protein kinase 8 isoform X1 [K04440; EC 2.7.11.24]
MAPK1 (105289326): mitogen-activated protein kinase 1 isoform X2 [K04371; EC 2.7.11.24]
MAPK10 (105289628): mitogen-activated protein kinase 10 [K04440; EC 2.7.11.24]
IL12B (105289903): interleukin-12 subunit beta [K05425]
TRAF6 (105290063): TNF receptor-associated factor 6 [K03175; EC 2.3.2.27]
CALM1 (105290127): calmodulin-1 [K02183]
105290437: complement C1q subcomponent subunit A-like [K03986]
C1QC (105290438): complement C1q subcomponent subunit C [K03988]
C1QB (105290439): complement C1q subcomponent subunit B [K03987]
105290662: complement C1q subcomponent subunit A-like [K03986]
TICAM2 (105290848): TIR domain-containing adapter molecule 2 [K05409]
CASP7 (105291475): caspase-7 isoform X1 [K04397; EC 3.4.22.60]
NOS2 (105291934): nitric oxide synthase, inducible [K13241; EC 1.14.13.39]
CXCL8 (105292339): interleukin-8 [K10030]
105292340: C-X-C motif chemokine 5/6 [K05506]
TLR4 (105292652): toll-like receptor 4 [K10160]
C5 (105292665): complement C5 [K03994]
CALM2 (105292913): calmodulin-2 isoform X1 [K02183]
NFKB1 (105293029): nuclear factor NF-kappa-B p105 subunit isoform X1 [K02580]
IL6 (105293152): interleukin-6 isoform X2 [K05405]
IRF1 (105293546): interferon regulatory factor 1 isoform X1 [K09444]
CASP3 (105294710): caspase-3 [K02187; EC 3.4.22.56]
GNAI2 (105295155): guanine nucleotide-binding protein G(i) subunit alpha-2 [K04630]
GNAI1 (105295517): guanine nucleotide-binding protein G(i) subunit alpha-1 [K04630]
MYD88 (105295639): myeloid differentiation primary response protein MyD88 [K04729]
C1S (105295936): complement C1s subcomponent isoform X1 [K01331; EC 3.4.21.42]
C1R (105295937): LOW QUALITY PROTEIN: complement C1r subcomponent [K01330; EC 3.4.21.41]
LY96 (105296700): lymphocyte antigen 96 [K05400]
TIRAP (105296799): toll/interleukin-1 receptor domain-containing adapter protein [K05403]
GNAI3 (105297202): guanine nucleotide-binding protein G(k) subunit alpha [K04630]
CALM3 (105297322): calmodulin-3 [K02183]
CASP1 (105297444): caspase-1 isoform X1 [K01370; EC 3.4.22.36]
IRAK4 (105297485): interleukin-1 receptor-associated kinase 4 isoform X1 [K04733; EC 2.7.11.1]
CFL1 (105297915): cofilin-1 [K05765]
RELA (105297999): transcription factor p65 [K04735]
IRF8 (105298838): interferon regulatory factor 8 isoform X1 [K10155]
105299180: calmodulin [K02183]
FOS (105299213): proto-oncogene c-Fos [K04379]
MAPK9 (105299978): mitogen-activated protein kinase 9 isoform X1 [K04440; EC 2.7.11.24]
MAPK14 (105301035): mitogen-activated protein kinase 14 isoform X1 [K04441; EC 2.7.11.24]
MAPK13 (105301036): mitogen-activated protein kinase 13 [K04441; EC 2.7.11.24]
TICAM1 (105301058): TIR domain-containing adapter molecule 1 [K05842]
C3 (105301109): complement C3 [K03990]
IRF3 (105301733): interferon regulatory factor 3 [K05411]
RHOA (105302383): transforming protein RhoA [K04513]
IRAK1 (105302526): interleukin-1 receptor-associated kinase 1 isoform X1 [K04730; EC 2.7.11.1]
IL23A (105302575): interleukin-23 subunit alpha [K05426]
ITGA5 (105302702): integrin alpha-5 [K06484]
ITGB1 (105303008): integrin beta-1 [K05719]
ITGB2 (105303028): integrin beta-2 [K06464]
CFL2 (105303269): cofilin-2 isoform X1 [K05765]
JUN (105303436): transcription factor AP-1 [K04448]
CALML6 (105303606): calmodulin-like protein 6 [K02183]
IL1A (105303981): interleukin-1 alpha [K04383]
IL1B (105303982): interleukin-1 beta [K04519]
ITGAM (105304501): integrin alpha-M isoform X1 [K06461]
PYCARD (105304504): apoptosis-associated speck-like protein containing a CARD isoform X1 [K12799]
MAPK3 (105304566): mitogen-activated protein kinase 3 isoform X1 [K04371; EC 2.7.11.24]
SERPING1 (105304747): plasma protease C1 inhibitor isoform X1 [K04001]
C4A (105305288): complement C4-A [K03989]
C2 (105305295): complement C2 [K01332; EC 3.4.21.43]
TNF (105305325): tumor necrosis factor [K03156]
IL12A (105305876): interleukin-12 subunit alpha [K05406]
CD14 (105306974): monocyte differentiation antigen CD14 [K04391]
105308283: mitogen-activated protein kinase 11 isoform X2 [K04441; EC 2.7.11.24]
NOD1 (105308611): nucleotide-binding oligomerization domain-containing protein 1 isoform X1 [K08727]
IL10 (105308926): interleukin-10 [K05443]
C4BPB (105308928): C4b-binding protein beta chain [K04003]
NLRP3 (105309343): NACHT, LRR and PYD domains-containing protein 3 [K12800]
CALML4 (105309689): LOW QUALITY PROTEIN: calmodulin-like protein 4 [K02183]
105310642: interleukin-1 receptor-associated kinase 1-like [K04730; EC 2.7.11.1]

Compounds on the reference map, across all species:
ATP; Calcium cation; Potassium cation; Nicotinate; Lipopolysaccharide; Heparin; 3',5'-Cyclic AMP; Glycolipid; Magnesium sulfate; Lipooligosaccharide

Name of this pathway: Pertussis - Pteropus vampyrus (large flying fox)
KEGG pathway pvp05133
Class: Human Diseases > Infectious disease: bacterial

Pertussis, also known as whooping cough, is an acute respiratory infectious disease caused by a bacteria called Bordetella Pertussis. The characteristic symptoms are paroxysmal cough, inspiratory wheezing and post-tussive vomiting. Following the inhalation of respiratory secretions from an infected individual, bacteria enter the upper respiratory tract and adhere to epithelial cells. Several adhesion factors have been implicated: the filamentous hemagglutinin (FHA), fimbriae, and pertactin (Prn). Pertussis toxin (Ptx) and adenylate cyclase toxin (ACT) have been identified so far as major protein toxins of B. pertussis. PTX is a hexameric AB5-type exotoxin. Catalytic A subunit catalyzes the ADP-ribosylation of the Gi subunits of the heterotrimeric G protein, then inhibits multiple downstream pathways. ACT is able to penetrate the cytoplasmic membrane of host cells and becomes activated through the cleavage and the binding of calmodulin (CaM). Activated ACT converts ATP to cyclic AMP and subverts cellular signaling pathways.

Diseases:
Pertussis (H00319)

Related pathways:
MAPK signaling pathway; Apoptosis; Complement and coagulation cascades; Toll-like receptor signaling pathway
